CTP biosynthesis via de novo pathway in Pseudomonas moraviensis

Class: Pyrimidine metabolism. Proteins placed by automatic annotation (unreviewed entries).

Sub-pathway: UDP from UMP (UMPK route)
Step 1 of 1: UMP kinase (EC 2.7.4.22). Genes: pyrH (CKQ80_07945, A0A1H2F6M5)
  UMP + ATP = UDP + ADP [RHEA:24400]

Sub-pathway: CTP from UDP
Step 2 of 2: CTP synthase (glutamine hydrolyzing) (EC 6.3.4.2). Genes: CKQ80_21205 (A0A2A2PR75)
  UTP + L-glutamine + ATP + H2O = CTP + L-glutamate + ADP + phosphate + 2 H(+) [RHEA:26426]
Step 2 of 2: CTP synthase (glutamine hydrolyzing) (EC 6.3.4.2). Genes: pyrG (CKQ80_07865, A0A2A2PID3)
  UTP + L-glutamine + ATP + H2O = CTP + L-glutamate + ADP + phosphate + 2 H(+) [RHEA:26426]
  L-glutamine + H2O = L-glutamate + NH4(+) [RHEA:15889]
  UTP + NH4(+) + ATP = CTP + ADP + phosphate + 2 H(+) [RHEA:16597]
